Organism: Triticum turgidum
Source: MapMan bin assignment (PLAZA 5.0)

Ribonuclease H2 complex (6):
TRITD2Av1G204660, TRITD5Bv1G078260, TRITD6Bv1G063050, TRITD6Av1G050450, TRITD5Av1G096400, TRITD2Bv1G167700

Flap structure-specific endonuclease (5):
TRITD5Bv1G238580, TRITD1Bv1G196130, TRITD3Av1G171300, TRITD1Av1G204700, TRITD4Av1G221690

Ligase (2):
TRITD1Av1G110770, TRITD1Bv1G107980

Auxiliary factor (1):
TRITD2Bv1G219400

MapMan bin: Cell cycle organisation > DNA replication > maturation
Identifier: 13.2.4
Parent bin: Cell cycle organisation > DNA replication
Child terms with annotated genes: Cell cycle organisation > DNA replication > maturation > ribonuclease H2 complex (6); Cell cycle organisation > DNA replication > maturation > flap structure-specific endonuclease (FEN1) (5); Cell cycle organisation > DNA replication > maturation > DNA ligase (LIG1) (2); Cell cycle organisation > DNA replication > maturation > auxiliary factor (JHS1/DNA2) (1)
